Propanoate metabolism - Clostridium drakei
KEGG pathway cdrk00640
Organism: Clostridium drakei (Prokaryotes > Bacteria > Clostridia > Clostridium)
The steps and any description are KEGG's general ones. This genome's genes are matched to them by orthology.
Class: Metabolism > Carbohydrate metabolism

## Propanoyl-CoA metabolism, propanoyl-CoA => succinyl-CoA (module M00741, partly present)
(1) Propanoyl-CoA => (S)-Methylmalonyl-CoA. Reaction R01859. No gene is listed for this step.
(2) (S)-Methylmalonyl-CoA <=> (R)-Methylmalonyl-CoA. (R)-Methylmalonyl-CoA <=> (S)-Methylmalonyl-CoA (R02765, EC 5.1.99.1). Catalysed by methylmalonyl-CoA/ethylmalonyl-CoA epimerase: B9W14_18755.
(3) (R)-Methylmalonyl-CoA <=> Succinyl-CoA (R00833, EC 5.4.99.2). Catalysed by methylmalonyl-CoA mutase, N-terminal domain: B9W14_18770; methylmalonyl-CoA mutase, C-terminal domain: B9W14_18765.

## Further reactions
- Propanoyl-CoA <=> Propenoyl-CoA. Electron-transferring flavoprotein + Propanoyl-CoA <=> Reduced electron-transferring flavoprotein + Propenoyl-CoA (R04432, EC 1.3.8.1). Catalysed by butyryl-CoA dehydrogenase: B9W14_01140, B9W14_06730, B9W14_06515, B9W14_06715.
- Propanoate <=> Propanoyl-CoA. ATP + Propanoate + CoA <=> ADP + Orthophosphate + Propanoyl-CoA (R00920, EC 6.2.1.13). Catalysed by acetate---CoA ligase (ADP-forming): B9W14_07760.
- Propanoyl-CoA => 2-Oxobutanoate. 2 Oxidized ferredoxin + 2-Oxobutanoate + CoA <=> 2 Reduced ferredoxin + Propanoyl-CoA + CO2 + 2 H+ (R01199, EC 1.2.7.1). Catalysed by pyruvate ferredoxin oxidoreductase alpha subunit: porA (B9W14_09020), B9W14_07010; pyruvate ferredoxin oxidoreductase beta subunit: B9W14_09025, B9W14_07015; pyruvate ferredoxin oxidoreductase delta subunit: B9W14_09015, B9W14_07005; pyruvate ferredoxin oxidoreductase gamma subunit: B9W14_09010, B9W14_07000.
- Propanoyl phosphate <=> Propanoyl-CoA. Propanoyl-CoA + Orthophosphate <=> Propanoyl phosphate + CoA (R00921, EC 2.3.1.8). Catalysed by phosphate acetyltransferase: B9W14_05445; putative phosphotransacetylase: B9W14_18845, B9W14_11220, B9W14_22515.
- 2-Oxobutanoate <=> Propanoyl-CoA. 2-Oxobutanoate + CoA <=> Propanoyl-CoA + Formate (R06987, EC 2.3.1.54). Catalysed by formate C-acetyltransferase: B9W14_19205, B9W14_21535.
- Enzyme N6-(dihydrolipoyl)lysine => Enzyme N6-(lipoyl)lysine. Enzyme N6-(dihydrolipoyl)lysine + NAD+ <=> Enzyme N6-(lipoyl)lysine + NADH + H+ (R07618, EC 1.8.1.4). Catalysed by dihydrolipoyl dehydrogenase: B9W14_22275.
- Propanoate <=> Propanoyl-CoA. Acetyl-CoA + Propanoate <=> Acetate + Propanoyl-CoA (R00928, EC 2.8.3.1). Catalysed by propionate CoA-transferase: B9W14_06710, B9W14_06535.
- Propanoate <=> Propanoyl phosphate. ATP + Propanoate <=> ADP + Propanoyl phosphate (R01353, EC 2.7.2.1). Catalysed by acetate kinase: B9W14_05450.
- beta-Alanine <=> 3-Oxopropanoate. beta-Alanine + 2-Oxoglutarate <=> 3-Oxopropanoate + L-Glutamate (R00908, EC 2.6.1.19). Catalysed by 4-aminobutyrate aminotransferase: B9W14_14275; 4-aminobutyrate aminotransferase / (S)-3-amino-2-methylpropionate transaminase / 5-aminovalerate transaminase: B9W14_01615, B9W14_21205.
- Acetyl-CoA => Malonyl-CoA. ATP + Acetyl-CoA + HCO3- <=> ADP + Orthophosphate + Malonyl-CoA (R00742, EC 6.4.1.2). Catalysed by acetyl-CoA carboxylase, biotin carboxylase subunit: B9W14_24240; acetyl-CoA carboxylase biotin carboxyl carrier protein: B9W14_24250.
- 2-Hydroxybutanoic acid <=> 2-Oxobutanoate. 2-Hydroxybutanoic acid + NAD+ <=> 2-Oxobutanoate + NADH + H+ (R01000, EC 1.1.1.27). Catalysed by L-lactate dehydrogenase: B9W14_13395, B9W14_04735.
- Glycerone phosphate => Methylglyoxal. Glycerone phosphate <=> Methylglyoxal + Orthophosphate (R01016, EC 4.2.3.3). Catalysed by methylglyoxal synthase: B9W14_19970.
- Hydroxyacetone => Propane-1,2-diol. Propane-1,2-diol + NAD+ <=> Hydroxyacetone + NADH + H+ (R10717, EC 1.1.1.6). Catalysed by glycerol dehydrogenase: gldA (B9W14_18805).
- (S)-Lactaldehyde <=> Methylglyoxal. (S)-Lactaldehyde + NADP+ <=> Methylglyoxal + NADPH + H+ (R02260, EC 1.1.1.283). Catalysed by methylglyoxal/glyoxal reductase: B9W14_18285.
- (S)-Lactaldehyde <=> Methylglyoxal. (S)-Lactaldehyde + NAD+ <=> Methylglyoxal + NADH + H+ (R10715, EC 1.1.1.6). Catalysed by glycerol dehydrogenase: gldA.
- Propane-1,2-diol => Propanal. Propane-1,2-diol <=> Propanal + H2O (R02376, EC 4.2.1.28). Catalysed by propanediol dehydratase large subunit: pduC (B9W14_18875); propanediol dehydratase medium subunit: pduD (B9W14_18870); propanediol dehydratase small subunit: pduE (B9W14_18865).
- Propanal => Propanoyl-CoA. Propanal + NAD+ + CoA <=> Propanoyl-CoA + NADH + H+ (R09097, EC 1.2.1.87). Catalysed by propionaldehyde dehydrogenase: B9W14_18820.
- (S)-Lactate <=> Lactoyl-CoA. Lactoyl-CoA + Propanoate <=> (S)-Lactate + Propanoyl-CoA (R01449, EC 2.8.3.1). Catalysed by propionate CoA-transferase: B9W14_06710, B9W14_06535.
